One subsystem of EMBL GEMs Desulfotomaculum alcoholivorax DSM 16058, a genome-scale metabolic model of Desulfotomaculum alcoholivorax DSM 16058: 3 reactions and 2 genes.
The model file names no subsystems; reactions are grouped by the subsystem or pathway that their identifiers have in BiGG, VMH, KEGG or MetaCyc, so a group may be only a fragment of its pathway.

1. Thiosulfate Reductase, EC 2.8.1.3
   2 Reduced glutathione + Thiosulfate <=> Oxidized glutathione + Hydrogen sulfide + Sulfite  (cytosol)

2. Sulfite reductase (ferredoxin dependent)
   8 H+ + Sulfite + 3 Ferredoxin (reduced form 4:2) => 3 H2O + Hydrogen sulfide + 3 Ferredoxin (oxidized form 4:2)  (cytosol)
   Genes: WP_027364442.1 and WP_027366151.1

3. Sulfite reductase (NADPH2), EC 1.8.1.2
   5 H+ + 3 NADPH + Sulfite => 3 H2O + Hydrogen sulfide + 3 NADP+  (cytosol)
   Genes: WP_027364442.1 and WP_027366151.1

Subsystem: Sulfur metabolism